Aromatic Compounds Degradation, B Ketoadipate pathway in Thauera chlorobenzoica 3CB1
Subsystem of EMBL GEMs Thauera chlorobenzoica 3CB1, a genome-scale metabolic model of Thauera chlorobenzoica 3CB1. It holds 12 reactions and 6 genes.
The model file names no subsystems; reactions are grouped by the subsystem or pathway that their identifiers have in BiGG, VMH, KEGG or MetaCyc, so a group may be only a fragment of its pathway.

1. 4 hydroxybenzoate NADPHoxygen oxidoreductase  3 hydroxylating (4HBHYOX), EC 1.14.13.33
   4-Hydroxybenzoate + H+ + NADPH + O2 => H2O + NADP+ + 3,4-Dihydroxybenzoate  (cytosol)
   Genes: WP_075149130.1

2. Protocatechuate 3 4 dioxygenase (PCADYOX), EC 1.13.11.3
   O2 + 3,4-Dihydroxybenzoate => 2 H+ + Cis,cis-Butadiene-1,2,4-tricarboxylate  (cytosol)

3. MUCCY kt (MUCCY_kt), EC 5.5.1.2
   H+ + Cis,cis-Butadiene-1,2,4-tricarboxylate => 4-Carboxymuconolactone  (cytosol)

4. Feruloyl coenzyme A synthetase  AMP forming (CAFFCOA), EC 6.2.1.12
   ATP + CoA + 3,4-Dihydroxy-trans-cinnamate => AMP + Diphosphate + Caffeoyl-CoA  (cytosol)
   Genes: WP_075147494.1

5. Enoyl CoA hydratasealdolase (CACOAHA)
   H2O + Caffeoyl-CoA => Acetyl-CoA + 3,4-dihydroxybenzaldehyde  (cytosol)

6. VNDH 3 (VNDH_3)
   H2O + NAD+ + 3,4-dihydroxybenzaldehyde => 2 H+ + NADH + 3,4-Dihydroxybenzoate  (cytosol)
   Genes: WP_075147930.1

7. Feruloyl coenzyme A synthetase  AMP forming (FERULCOAS), EC 6.2.1.34
   ATP + CoA + Ferulate => AMP + Diphosphate + Feruloyl-CoA  (cytosol)
   Genes: WP_075147494.1

8. Enoyl coa hydratasealdolase (FCOAHA), EC 4.1.2.41
   H2O + Feruloyl-CoA => Acetyl-CoA + Vanillin  (cytosol)

9. VanillinNAD oxidoreductase (VNDH), EC 1.2.1.67
   H2O + NAD+ + Vanillin => 2 H+ + NADH + Vanillate  (cytosol)
   Genes: WP_075147930.1

10. Vanillateoxygen oxidoreductase  demethylating (VNTDM), EC 1.14.13.82
   H+ + NADH + O2 + Vanillate => Formaldehyde + H2O + NAD+ + 3,4-Dihydroxybenzoate  (cytosol)
   Genes: WP_075149249.1 and WP_075149250.1

11. 3-oxoadipate enol-lactone hydrolase (OXOAEL), EC 3.1.1.24
   H2O + 5-Oxo-4,5-dihydrofuran-2-acetate => H+ + 3-Oxoadipate  (cytosol)
   Genes: WP_083945219.1

12. 3-oxoadipate CoA-transferase (3OADPCOAT), EC 2.8.3.6
   Succinyl-CoA + 3-Oxoadipate => 3-Oxoadipyl-CoA + Succinate  (cytosol)

Genes: WP_075149130.1, WP_075147494.1, WP_083945219.1, WP_075147930.1, WP_075149249.1, WP_075149250.1